Organism: Phocoenobacter uteri. Proteins placed by automatic annotation (unreviewed entries).

Sub-pathway: L-homoserine from L-aspartate
Step 1 of 3: aspartate kinase (EC 2.7.2.4). Genes: lysC (NCTC12872_00820, A0A379C8Z6)
  L-aspartate + ATP = 4-phospho-L-aspartate + ADP [RHEA:23776]
Step 1 of 3: aspartate kinase (EC 2.7.2.4); homoserine dehydrogenase (EC 1.1.1.3). Genes: thrA (NCTC12872_01213, A0A379CAD2)
  L-aspartate + ATP = 4-phospho-L-aspartate + ADP [RHEA:23776]
  L-homoserine + NAD(+) = L-aspartate 4-semialdehyde + NADH + H(+) [RHEA:15757]
  L-homoserine + NADP(+) = L-aspartate 4-semialdehyde + NADPH + H(+) [RHEA:15761]
Step 2 of 3: aspartate-semialdehyde dehydrogenase (EC 1.2.1.11). Genes: asd (NCTC12872_01186, A0A379CC18)
  L-aspartate 4-semialdehyde + phosphate + NADP(+) = 4-phospho-L-aspartate + NADPH + H(+) [RHEA:24284]

Sub-pathway: O-acetyl-L-homoserine from L-homoserine
Step 1 of 1: homoserine O-acetyltransferase (EC 2.3.1.31). Genes: metA (NCTC12872_00997, A0A379C9Q5)
  L-homoserine + acetyl-CoA = O-acetyl-L-homoserine + CoA [RHEA:13701]

Pathway: L-methionine biosynthesis via de novo pathway (amino-acid biosynthesis) in Phocoenobacter uteri.
